Biosynthesis of unsaturated fatty acids - Paraburkholderia bonniea
KEGG pathway pbon01040
Organism: Paraburkholderia bonniea (Prokaryotes > Bacteria > Betaproteobacteria > Paraburkholderia)
Derived from the reference map by orthology, which does not show that the pathway is active here.
Class: Metabolism > Lipid metabolism

## Reactions
Palmitoyl-CoA => Hexadecanoic acid. Palmitoyl-CoA + H2O <=> CoA + Hexadecanoic acid (R01274, EC 3.1.2.2, 3.1.2.-). Catalysed by acyl-CoA thioesterase I: QS306_07735; acyl-CoA thioesterase: QS306_03320.
Stearoyl-CoA => Oleoyl-CoA. Stearoyl-CoA + 2 Ferrocytochrome b5 + Oxygen + 2 H+ <=> Oleoyl-CoA + 2 Ferricytochrome b5 + 2 H2O (R02222, EC 1.14.19.1). Catalysed by stearoyl-CoA desaturase (Delta-9 desaturase): QS306_10895.
Palmitoyl-CoA => Palmitoleoyl-CoA. Palmitoyl-CoA + 2 Ferrocytochrome b5 + Oxygen + 2 H+ <=> Palmitoleoyl-CoA + 2 Ferricytochrome b5 + 2 H2O (R12173, EC 1.14.19.1). Catalysed by stearoyl-CoA desaturase (Delta-9 desaturase): QS306_10895.
